Methane metabolism - Shewanella aestuarii
KEGG pathway saes00680
Organism: Shewanella aestuarii (Prokaryotes > Bacteria > other Gammaproteobacteria > Shewanella)
Projected from a reference pathway through KEGG orthologs, so not all of it need apply to this organism.
Class: Metabolism > Energy metabolism

Methane is metabolized principally by methanotrophs and methanogens in the global carbon cycle. Methanotrophs consume methane as the only source of carbon, while methanogens produce methane as a metabolic byproduct. Methylotrophs, which are microorganisms that can obtain energy for growth by oxidizing one-carbon compounds, such as methanol and methane, are situated between methanotrophs and methanogens. Methanogens can obtain energy for growth by converting a limited number of substrates to methane under anaerobic conditions. Three types of methanogenic pathways are known: CO2 to methane, methanol to methane, and acetate to methane. Methanogens use 2-mercaptoethanesulfonate (CoM; coenzyme M) as the terminal methyl carrier in methanogenesis and have four enzymes for CoM biosynthesis. Coenzyme B-Coenzyme M heterodisulfide reductase (Hdr), requiring for the final reaction steps of methanogenic pathway, is divided into two types: cytoplasmic HdrABC in most methanogens and membrane-bound HdrED in Methanosarcina species. In methanotrophs and methyltrophs methane is oxidized to form formaldehyde, which is at the diverging point for further oxidation to CO2 for energy source and assimilation for biosynthesis. There are three pathways that convert formaldehyde to C2 or C3 compounds: serine pathway, ribulose monophosphate pathway, and xylulose monophosphate pathway. The first two pathways are found in prokaryotes and the third is found in yeast. As a special case of methylotrophs, various amines can be used as carbon sources in trimethylamine metabolism.

## Serine biosynthesis, glycerate-3P => serine (module M00020, complete in this genome)
Step 1: 3-Phospho-D-glycerate => 3-Phosphonooxypyruvate. 3-Phospho-D-glycerate + NAD+ <=> 3-Phosphonooxypyruvate + NADH + H+ (R01513, EC 1.1.1.95). Catalysed by D-3-phosphoglycerate dehydrogenase / 2-oxoglutarate reductase: serA (HBH39_02685).
Step 2: 3-Phosphonooxypyruvate => O-Phospho-L-serine. O-Phospho-L-serine + 2-Oxoglutarate <=> 3-Phosphonooxypyruvate + L-Glutamate (R04173, EC 2.6.1.52). Catalysed by phosphoserine aminotransferase: serC (HBH39_09115).
Step 3: O-Phospho-L-serine => L-Serine. O-Phospho-L-serine + H2O <=> L-Serine + Orthophosphate (R00582, EC 3.1.3.3). Catalysed by phosphoserine phosphatase: serB (HBH39_04220).

## Formaldehyde assimilation, serine pathway (module M00346, partly present)
Step 1: Glycine => L-Serine. 5,10-Methylenetetrahydrofolate + Glycine + H2O <=> Tetrahydrofolate + L-Serine (R00945, EC 2.1.2.1). Catalysed by glycine hydroxymethyltransferase: HBH39_04305.
Step 2: L-Serine => Hydroxypyruvate. L-Serine + Glyoxylate <=> Hydroxypyruvate + Glycine (R00588, EC 2.6.1.45). Catalysed by alanine-glyoxylate transaminase / serine-glyoxylate transaminase / serine-pyruvate transaminase: HBH39_15950.
Step 3: Hydroxypyruvate => D-Glycerate. D-Glycerate + NAD+ <=> Hydroxypyruvate + NADH + H+ (R01388, EC 1.1.1.29). Catalysed by glycerate dehydrogenase: HBH39_03950.
Step 4: D-Glycerate => 2-Phospho-D-glycerate. Reaction R08572. No gene is listed for this step.
Step 5: 2-Phospho-D-glycerate <=> Phosphoenolpyruvate. 2-Phospho-D-glycerate <=> Phosphoenolpyruvate + H2O (R00658, EC 4.2.1.11). Catalysed by enolase 1/2/3: eno (HBH39_04385).
Step 6: Phosphoenolpyruvate => Oxaloacetate. Orthophosphate + Oxaloacetate <=> H2O + Phosphoenolpyruvate + CO2 (R00345, EC 4.1.1.31). Catalysed by phosphoenolpyruvate carboxylase: ppc (HBH39_00970).
Step 7: Oxaloacetate => (S)-Malate. (S)-Malate + NAD+ <=> Oxaloacetate + NADH + H+ (R00342, EC 1.1.1.37). Catalysed by malate dehydrogenase: mdh (HBH39_03695).
Step 8: (S)-Malate => L-Malyl-CoA. Reaction R01256. No gene is listed for this step.
Step 9: L-Malyl-CoA => Glyoxylate. Reaction R00473. No gene is listed for this step.
Step 10: Glyoxylate => Glycine. Reaction R00588 (HBH39_15950), as in step 2 of module M00346.

## Formaldehyde assimilation, xylulose monophosphate pathway (module M00344, partly present)
Step 1: Formaldehyde => Glycerone. Reaction R01440. No gene is listed for this step.
Step 2: Glycerone => Glycerone phosphate. Reaction R01011. No gene is listed for this step.
Step 3: Glycerone phosphate <=> D-Fructose 1,6-bisphosphate. D-Fructose 1,6-bisphosphate <=> Glycerone phosphate + D-Glyceraldehyde 3-phosphate (R01068, EC 4.1.2.13). Catalysed by fructose-bisphosphate aldolase, class II: HBH39_14420.
Step 4: D-Fructose 1,6-bisphosphate => D-Fructose 6-phosphate. D-Fructose 1,6-bisphosphate + H2O <=> D-Fructose 6-phosphate + Orthophosphate (R00762, EC 3.1.3.11). Catalysed by fructose-1,6-bisphosphatase I: HBH39_02660.

## Further reactions
Acetate <=> Acetyl phosphate. ATP + Acetate <=> ADP + Acetyl phosphate (R00315, EC 2.7.2.1). Catalysed by acetate kinase: HBH39_06750.
Acetyl phosphate <=> Acetyl-CoA. Acetyl-CoA + Orthophosphate <=> CoA + Acetyl phosphate (R00230, EC 2.3.1.8). Catalysed by phosphate acetyltransferase: pta (HBH39_06745).
Acetate <=> Acetyl-CoA. ATP + Acetate + CoA <=> AMP + Diphosphate + Acetyl-CoA (R00235, EC 6.2.1.1). Catalysed by acetyl-CoA synthetase: acs (HBH39_07335).
(2R)-3-Sulfolactate => 3-Sulfopyruvate. (2R)-3-Sulfolactate + NAD+ <=> 3-Sulfopyruvate + NADH + H+ (R07136, EC 1.1.1.37). Catalysed by malate dehydrogenase: mdh.
L-Serine => 5,10-Methylenetetrahydromethanopterin. L-Serine + 5,6,7,8-Tetrahydromethanopterin <=> 5,10-Methylenetetrahydromethanopterin + Glycine + H2O (R09099, EC 2.1.2.1). Catalysed by glycine hydroxymethyltransferase: HBH39_04305.
2-Phospho-D-glycerate <=> 3-Phospho-D-glycerate (R01518, EC 5.4.2.12). Catalysed by 2,3-bisphosphoglycerate-independent phosphoglycerate mutase: HBH39_17250.
Formate => CO2. Formate + NAD+ <=> H+ + CO2 + NADH (R00519, EC 1.17.1.9). Catalysed by formate dehydrogenase major subunit: HBH39_00295, HBH39_00315, fdhF (HBH39_14915); formate dehydrogenase iron-sulfur subunit: HBH39_00300, HBH39_00320; formate dehydrogenase subunit gamma: HBH39_00305, HBH39_00325.
Pyruvate => Phosphoenolpyruvate. ATP + Pyruvate + H2O <=> AMP + Phosphoenolpyruvate + Orthophosphate (R00199, EC 2.7.9.2). Catalysed by pyruvate, water dikinase: ppsA (HBH39_10110).
S-(Hydroxymethyl)glutathione => S-Formylglutathione. S-(Hydroxymethyl)glutathione + NAD+ <=> S-Formylglutathione + NADH + H+ (R06983, EC 1.1.1.284). Catalysed by S-(hydroxymethyl)glutathione dehydrogenase / alcohol dehydrogenase: HBH39_17495.
S-Formylglutathione => Formate. S-Formylglutathione + H2O <=> Formate + Glutathione (R00527, EC 3.1.2.12). Catalysed by S-formylglutathione hydrolase: fghA (HBH39_17490).

## Modules complete in this genome
Serine biosynthesis, glycerate-3P => serine (M00020)
